A KEGG organism pathway
Organism: Tardiphaga alba (Prokaryotes > Bacteria > Alphaproteobacteria > Tardiphaga)
Derived from the reference map by orthology, which does not show that the pathway is active here.

Reactions:
  Daidzin => Daidzein. Daidzin + H2O <=> Daidzein + beta-D-Glucose (R13051, EC 3.2.1.21). Catalysed by beta-glucosidase: RPMA_18065.
  Genistin => Genistein. Genistin + H2O <=> Genistein + beta-D-Glucose (R13052, EC 3.2.1.21). Catalysed by beta-glucosidase: RPMA_18065.
  Isoquercitrin => Quercetin. Isoquercitrin + H2O <=> Quercetin + beta-D-Glucose (R13065, EC 3.2.1.21). Catalysed by beta-glucosidase: RPMA_18065.
  Naringenin 7-O-beta-D-glucoside => Naringenin. Naringenin 7-O-beta-D-glucoside + H2O <=> Naringenin + beta-D-Glucose (R13081, EC 3.2.1.21). Catalysed by beta-glucosidase: RPMA_18065.

Name of this pathway: Degradation of flavonoids - Tardiphaga alba
KEGG pathway talz00946
Class: Metabolism > Biosynthesis of other secondary metabolites
